AMP biosynthesis via salvage pathway in Pacificibacter maritimus

Class: Purine metabolism. Proteins placed by automatic annotation (unreviewed entries).

Sub-pathway: AMP from ADP
Step 1 of 1: adenylate kinase (EC 2.7.4.3). Genes: adk (EDD53_2894, A0A3N4U4N4)
  AMP + ATP = 2 ADP [RHEA:12973]

Sub-pathway: AMP from adenine
Step 1 of 1: adenine phosphoribosyltransferase (EC 2.4.2.7). Genes: apt (EDD53_1449, A0A3N4UF11)
  AMP + diphosphate = 5-phospho-alpha-D-ribose 1-diphosphate + adenine [RHEA:16609]
